Glycerolipid metabolism in Streptomyces niveus SCSIO 3406
Subsystem of EMBL GEMs Streptomyces niveus SCSIO 3406, a genome-scale metabolic model of Streptomyces niveus SCSIO 3406. It holds 3 reactions and 6 genes.
The model file names no subsystems; reactions are grouped by the subsystem or pathway that their identifiers have in BiGG, VMH, KEGG or MetaCyc, so a group may be only a fragment of its pathway.

1. Alcohol dehydrogenase  glycerol  NADP, EC 1.1.1.72
   D-Glyceraldehyde + H+ + NADPH => Glycerol + NADP+  (cytosol)
   Genes: WP_078074470.1 or WP_078079594.1

2. Dihydroxyacetone kinase, EC 2.7.1.29
   ATP + Dihydroxyacetone => ADP + Dihydroxyacetone phosphate + H+  (cytosol)
   Genes: WP_078078348.1

3. D-Glyceraldehyde dehydrogenase, EC 1.2.1.3
   D-Glyceraldehyde + H2O + NAD+ => (R)-Glycerate + 2 H+ + NADH  (cytosol)
   Genes: WP_078075391.1 or WP_078075796.1 or WP_078078971.1

Genes: WP_078074470.1, WP_078079594.1, WP_078078348.1, WP_078075391.1, WP_078075796.1, WP_078078971.1